Ectoine biosynthesis in Agromyces badenianii

Class: Amine and polyamine biosynthesis. Proteins placed by automatic annotation (unreviewed entries).

Sub-pathway: L-ectoine from L-aspartate 4-semialdehyde
Step 1 of 3: diaminobutyrate--2-oxoglutarate transaminase (EC 2.6.1.76). Genes: ectB (DCE93_02660, A0A2S0WTX2)
  L-2,4-diaminobutanoate + 2-oxoglutarate = L-aspartate 4-semialdehyde + L-glutamate [RHEA:11160]
